One subsystem of Path2Models BMID000000140319, a genome-scale metabolic model of Plasmodium falciparum (isolate 3D7): 4 reactions and 14 genes.
The model assigns no subsystems; reactions are grouped by the KEGG pathway of their KEGG reaction, so a group may be only a fragment of its pathway. Arrows are two-way because the pipeline did not curate directions.

reaction | equation | compartment | EC | gene rule | PMID
acyl-CoA:NADP+ 2-oxidoreductase | H(+) + trans-2,3-didehydroacyl-CoA + NADPH ⇌ acyl-CoA + NADP(+) | intracellular | 1.3.1.37, 1.3.1.38, 1.3.1.8, 1.3.1.93 | PF11_0370 | -
(3S)-3-Hydroxyacyl-CoA hydro-lyase | H2O + trans-2,3-didehydroacyl-CoA ⇌ (S)-3-hydroxyacyl-CoA | intracellular | 4.2.1.134, 4.2.1.17, 4.2.1.74 | MAL13P1_168 | -
butanoyl-CoA:acetyl-CoA C-butanoyltransferase | CoA + 3-oxohexanoyl-CoA ⇌ acetyl-CoA(4-) + butanoyl-CoA | intracellular | 2.3.1.155, 2.3.1.16, 2.3.1.9 | PF14_0484 | -
Palmitoyl-CoA hydrolase | H2O + palmitoyl-CoA ⇌ H(+) + palmitate + CoA | intracellular | 3.1.2.2, 3.1.2.22 | PF07_0129 or PF14_0751 or PF14_0761 or PFB0685c or PFB0695c or PFC0050c or PFD0085c or PFE1250w or PFL0035c or PFL1880w or PFL2570w | -

Subsystem: Fatty acid elongation